Clusters of the STRING functional association network
Organism: Solanum tuberosum
Each line gives the genes, then the name.

M1AA24_SOLTU, M1AHF0_SOLTU, M1B2V0_SOLTU, M1BI02_SOLTU, M1BNC4_SOLTU, M1BWU1_SOLTU, M1CAH7_SOLTU, M1CQ28_SOLTU, M1CWA2_SOLTU, M1D1K1_SOLTU, M1D4E2_SOLTU, M1DQV8_SOLTU, M1DVD5_SOLTU -> Mismatch repair, and Replication factor A, C-terminal, eukaryotes
M1BNC4_SOLTU, M1BWU1_SOLTU, M1CAH7_SOLTU, M1CWA2_SOLTU, M1DVD5_SOLTU -> Delta DNA polymerase complex, and Replication protein A OB domain
M1AHF0_SOLTU, M1B2V0_SOLTU, M1CQ28_SOLTU, M1D1K1_SOLTU, M1D4E2_SOLTU, M1DQV8_SOLTU -> Mismatch repair
M0ZI31_SOLTU, M0ZI32_SOLTU, M0ZI33_SOLTU, M0ZV82_SOLTU, M1A6A9_SOLTU, NTH1, M1A6X9_SOLTU, M1AA86_SOLTU, M1ABL8_SOLTU, M1ABU9_SOLTU, M1AGY1_SOLTU, M1ARS2_SOLTU, M1AYN9_SOLTU, M1AYP0_SOLTU, M1AYS8_SOLTU, M1B3S3_SOLTU, M1B418_SOLTU, M1B5K4_SOLTU, M1B5K5_SOLTU, M1B5N8_SOLTU, M1B9N8_SOLTU, M1BCA8_SOLTU, M1BD93_SOLTU, M1BJV2_SOLTU, M1BK38_SOLTU, M1BMN3_SOLTU, M1BT45_SOLTU, M1C6R7_SOLTU, M1C9N7_SOLTU, M1CAZ3_SOLTU, M1CGF4_SOLTU, M1CH18_SOLTU, M1CK07_SOLTU, M1CK09_SOLTU, M1CVA0_SOLTU, M1CY68_SOLTU, M1CY69_SOLTU, M1D0M7_SOLTU, M1D3H0_SOLTU, M1DLE1_SOLTU -> Mixed, incl. Base-excision repair, and DNA ligation
M0ZI31_SOLTU, M0ZI32_SOLTU, M0ZI33_SOLTU, M0ZV82_SOLTU, M1A6X9_SOLTU, M1AA86_SOLTU, M1ABL8_SOLTU, M1ABU9_SOLTU, M1AGY1_SOLTU, M1AYS8_SOLTU, M1B3S3_SOLTU, M1B9N8_SOLTU, M1BCA8_SOLTU, M1BD93_SOLTU, M1BMN3_SOLTU, M1CAZ3_SOLTU, M1CGF4_SOLTU, M1CH18_SOLTU, M1CVA0_SOLTU, M1CY68_SOLTU, M1CY69_SOLTU, M1D0M7_SOLTU, M1D3H0_SOLTU -> Mixed, incl. DNA ligation, and POLB-Dependent Long Patch Base Excision Repair
M0ZI31_SOLTU, M0ZI32_SOLTU, M0ZI33_SOLTU, M1A6X9_SOLTU, M1AA86_SOLTU, M1ABU9_SOLTU, M1AGY1_SOLTU, M1AYS8_SOLTU, M1B3S3_SOLTU, M1B9N8_SOLTU, M1BCA8_SOLTU, M1BD93_SOLTU, M1CAZ3_SOLTU, M1CGF4_SOLTU, M1D0M7_SOLTU -> Mixed, incl. DNA ligation, and Ku70:Ku80 complex
M0ZI31_SOLTU, M0ZI33_SOLTU, M1A6X9_SOLTU, M1AA86_SOLTU, M1AYS8_SOLTU, M1B3S3_SOLTU, M1B9N8_SOLTU, M1BCA8_SOLTU, M1BD93_SOLTU, M1D0M7_SOLTU -> DNA ligation, and Ku70:Ku80 complex
M0ZI31_SOLTU, M1A6X9_SOLTU, M1AA86_SOLTU, M1B9N8_SOLTU, M1BD93_SOLTU -> APEX1-Independent Resolution of AP Sites via the Single Nucleotide Replacement Pathway, and DNA ligase activity
M1ABL8_SOLTU, M1BMN3_SOLTU, M1CVA0_SOLTU, M1CY68_SOLTU, M1CY69_SOLTU -> POLB-Dependent Long Patch Base Excision Repair
M1A6A9_SOLTU, NTH1, M1ARS2_SOLTU, M1AYN9_SOLTU, M1AYP0_SOLTU, M1B418_SOLTU, M1B5K4_SOLTU, M1B5K5_SOLTU, M1B5N8_SOLTU, M1BJV2_SOLTU, M1BK38_SOLTU, M1BT45_SOLTU, M1C6R7_SOLTU, M1CK07_SOLTU, M1DLE1_SOLTU -> DNA-(apurinic or apyrimidinic site) endonuclease activity, and Regulation of adaxial/abaxial pattern formation
M1A6A9_SOLTU, M1AYN9_SOLTU, M1AYP0_SOLTU, M1BT45_SOLTU, M1C6R7_SOLTU -> Double-stranded DNA exodeoxyribonuclease activity, and Displacement of DNA glycosylase by APEX1
NTH1, M1ARS2_SOLTU, M1B418_SOLTU, M1B5K4_SOLTU, M1B5K5_SOLTU, M1BK38_SOLTU -> Mixed, incl. Regulation of adaxial/abaxial pattern formation, and Helix-hairpin-helix motif
M0ZKG7_SOLTU, M0ZKH0_SOLTU, M0ZPP5_SOLTU, M1A846_SOLTU, M1A969_SOLTU, M1AEH3_SOLTU, M1AHQ1_SOLTU, M1ARB0_SOLTU, M1ASV5_SOLTU, M1B3C1_SOLTU, M1B5B8_SOLTU, M1B836_SOLTU, M1BA81_SOLTU, M1BFK0_SOLTU, M1BNG5_SOLTU, M1BPC7_SOLTU, M1BRZ6_SOLTU, M1BT35_SOLTU, M1BU90_SOLTU, M1BVG2_SOLTU, M1BYC4_SOLTU, M1BZD0_SOLTU, M1CAL8_SOLTU, M1CEN5_SOLTU, M1CEN9_SOLTU, M1CH87_SOLTU, M1CH90_SOLTU, M1CL02_SOLTU, M1CU60_SOLTU, M1CYN3_SOLTU, M1CYN8_SOLTU, M1CYN9_SOLTU, M1CZR8_SOLTU, M1D7X3_SOLTU -> Mixed, incl. Protein of unknown function DUF3339, and COBRA-like protein
M0ZKH0_SOLTU, M1A969_SOLTU, M1AEH3_SOLTU, M1AHQ1_SOLTU, M1ARB0_SOLTU, M1ASV5_SOLTU, M1B3C1_SOLTU, M1B5B8_SOLTU, M1B836_SOLTU, M1BFK0_SOLTU, M1BNG5_SOLTU, M1BPC7_SOLTU, M1BRZ6_SOLTU, M1BU90_SOLTU, M1BVG2_SOLTU, M1BYC4_SOLTU, M1BZD0_SOLTU, M1CAL8_SOLTU, M1CEN5_SOLTU, M1CEN9_SOLTU, M1CH87_SOLTU, M1CH90_SOLTU, M1CL02_SOLTU, M1CU60_SOLTU, M1CYN3_SOLTU, M1CYN9_SOLTU, M1CZR8_SOLTU, M1D7X3_SOLTU -> Fanconi Anemia Pathway, and Protein of unknown function DUF3339
M0ZKH0_SOLTU, M1A969_SOLTU, M1AEH3_SOLTU, M1AHQ1_SOLTU, M1ARB0_SOLTU, M1ASV5_SOLTU, M1B3C1_SOLTU, M1B836_SOLTU, M1BFK0_SOLTU, M1BPC7_SOLTU, M1BRZ6_SOLTU, M1BU90_SOLTU, M1BVG2_SOLTU, M1BYC4_SOLTU, M1CAL8_SOLTU, M1CEN5_SOLTU, M1CEN9_SOLTU, M1CH87_SOLTU, M1CH90_SOLTU, M1CU60_SOLTU, M1CYN9_SOLTU, M1CZR8_SOLTU -> Fanconi Anemia Pathway, and Protein of unknown function DUF3339
M1A969_SOLTU, M1AEH3_SOLTU, M1AHQ1_SOLTU, M1ARB0_SOLTU, M1ASV5_SOLTU, M1B3C1_SOLTU, M1BFK0_SOLTU, M1BPC7_SOLTU, M1BRZ6_SOLTU, M1BU90_SOLTU, M1BVG2_SOLTU, M1BYC4_SOLTU, M1CAL8_SOLTU, M1CH87_SOLTU, M1CH90_SOLTU, M1CU60_SOLTU, M1CZR8_SOLTU -> Mixed, incl. Flap endonuclease activity, and DNA polymerase binding
M1A969_SOLTU, M1AHQ1_SOLTU, M1ARB0_SOLTU, M1ASV5_SOLTU, M1BFK0_SOLTU, M1BPC7_SOLTU, M1BRZ6_SOLTU, M1BYC4_SOLTU, M1CAL8_SOLTU, M1CH87_SOLTU, M1CH90_SOLTU -> Mixed, incl. DNA polymerase binding, and Nucleotide-excision repair factor 1 complex
M1AHQ1_SOLTU, M1ASV5_SOLTU, M1BFK0_SOLTU, M1BPC7_SOLTU, M1CAL8_SOLTU, M1CH90_SOLTU -> Nucleotide-excision repair factor 1 complex, and DNA polymerase binding
M0ZGN1_SOLTU, M0ZH63_SOLTU, M0ZSS6_SOLTU, M0ZYM5_SOLTU, M1A3N6_SOLTU, M1A3P1_SOLTU, M1A3P2_SOLTU, M1A6W6_SOLTU, M1A8Z8_SOLTU, M1ABZ3_SOLTU, M1AL47_SOLTU, M1B701_SOLTU, M1BDA5_SOLTU, M1BFG0_SOLTU, M1BGL4_SOLTU, M1BGS3_SOLTU, M1BLA7_SOLTU, M1BM78_SOLTU, M1C2T5_SOLTU, M1CR39_SOLTU, M1CRD2_SOLTU, M1D704_SOLTU, M1D705_SOLTU, M1DQD2_SOLTU -> Telomere Extension By Telomerase, and Peptidyl-lysine monomethylation
M0ZGN1_SOLTU, M0ZSS6_SOLTU, M0ZYM5_SOLTU, M1A8Z8_SOLTU, M1AL47_SOLTU, M1BGL4_SOLTU, M1BGS3_SOLTU, M1BLA7_SOLTU, M1C2T5_SOLTU, M1CR39_SOLTU, M1CRD2_SOLTU -> Peptidyl-lysine monomethylation, and AAA domain
M1AL47_SOLTU, M1BGS3_SOLTU, M1BLA7_SOLTU, M1C2T5_SOLTU, M1CR39_SOLTU, M1CRD2_SOLTU -> RBCMT, SET domain, and Cobalamin (Cbl, vitamin B12) transport and metabolism
K7WJW2_SOLTU, M0ZK92_SOLTU, M0ZKU8_SOLTU, M0ZPV5_SOLTU, M0ZPV8_SOLTU, M0ZQX8_SOLTU, M0ZUN9_SOLTU, M0ZY89_SOLTU, M1A024_SOLTU, M1A2N0_SOLTU, M1A3B1_SOLTU, M1A449_SOLTU, M1A5H7_SOLTU, M1A5H9_SOLTU, M1A9V7_SOLTU, M1ACD6_SOLTU, M1ACV3_SOLTU, M1AF93_SOLTU, M1AF95_SOLTU, M1AST6_SOLTU, M1B8D3_SOLTU, M1BB68_SOLTU, M1BCG7_SOLTU, M1BEZ3_SOLTU, M1BIE6_SOLTU, M1BPE5_SOLTU, M1BQ50_SOLTU, M1BR10_SOLTU, M1BU94_SOLTU, M1BUI8_SOLTU, M1BWI7_SOLTU, M1BWL4_SOLTU, M1BZF5_SOLTU, M1C451_SOLTU, M1C4B4_SOLTU, M1C5A4_SOLTU, M1CA24_SOLTU, M1CBF6_SOLTU, M1CDE9_SOLTU, M1CKB2_SOLTU, M1CKH6_SOLTU, M1CKI2_SOLTU, M1CMR9_SOLTU, M1CQ57_SOLTU, M1CQL1_SOLTU, M1CY42_SOLTU, M1D3L2_SOLTU, RPS4, Q2V995_SOLTU, Q2V999_SOLTU, Q2VCJ5_SOLTU, Q2XPV4_SOLTU, Cyc07-like, Q2XPX2_SOLTU, Cyc07-like-2, Q2XTB2_SOLTU, Q38HT5_SOLTU, Q38JI8_SOLTU, Q3HRX6_SOLTU, RPS6a -> Cytosolic small ribosomal subunit
M0ZH63_SOLTU, M1A3N6_SOLTU, M1A3P1_SOLTU, M1A6W6_SOLTU, M1ABZ3_SOLTU, M1B701_SOLTU, M1BDA5_SOLTU, M1BFG0_SOLTU, M1BM78_SOLTU, M1D704_SOLTU, M1D705_SOLTU -> DNA helicase Pif1-like, and Helitron helicase-like domain
M1A3N6_SOLTU, M1ABZ3_SOLTU, M1B701_SOLTU, M1BFG0_SOLTU, M1BM78_SOLTU -> DNA helicase Pif1-like, and Helitron helicase-like domain
K7WJW2_SOLTU, M0ZK92_SOLTU, M0ZKU8_SOLTU, M0ZPV5_SOLTU, M0ZPV8_SOLTU, M0ZQX8_SOLTU, M0ZUN9_SOLTU, M0ZY89_SOLTU, M1A024_SOLTU, M1A2N0_SOLTU, M1A3B1_SOLTU, M1A449_SOLTU, M1A5H7_SOLTU, M1A5H9_SOLTU, M1A9V7_SOLTU, M1ACD6_SOLTU, M1ACV3_SOLTU, M1AF93_SOLTU, M1AF95_SOLTU, M1AST6_SOLTU, M1B8D3_SOLTU, M1BB68_SOLTU, M1BCG7_SOLTU, M1BEZ3_SOLTU, M1BIE6_SOLTU, M1BPE5_SOLTU, M1BQ50_SOLTU, M1BR10_SOLTU, M1BU94_SOLTU, M1BWL4_SOLTU, M1BZF5_SOLTU, M1C451_SOLTU, M1C4B4_SOLTU, M1C5A4_SOLTU, M1CA24_SOLTU, M1CBF6_SOLTU, M1CDE9_SOLTU, M1CKB2_SOLTU, M1CKH6_SOLTU, M1CKI2_SOLTU, M1CMR9_SOLTU, M1CQL1_SOLTU, M1CY42_SOLTU, M1D3L2_SOLTU, Q2V995_SOLTU, Q2V999_SOLTU, Q2VCJ5_SOLTU, Q2XPV4_SOLTU, Cyc07-like, Q2XPX2_SOLTU, Cyc07-like-2, Q2XTB2_SOLTU, Q38HT5_SOLTU, Q3HRX6_SOLTU, RPS6a -> Cytosolic small ribosomal subunit
M0ZKY7_SOLTU, M1ADU9_SOLTU, M1C070_SOLTU, M1C3P1_SOLTU, M1C545_SOLTU, M1CDL7_SOLTU -> Mixed, incl. Whirly transcription factor, and DNA repair RAD52-like protein
K7WJW2_SOLTU, M0ZK92_SOLTU, M0ZKU8_SOLTU, M0ZPV5_SOLTU, M0ZPV8_SOLTU, M0ZQX8_SOLTU, M0ZUN9_SOLTU, M0ZY89_SOLTU, M1A2N0_SOLTU, M1A3B1_SOLTU, M1A449_SOLTU, M1A5H9_SOLTU, M1A9V7_SOLTU, M1ACV3_SOLTU, M1AF93_SOLTU, M1AF95_SOLTU, M1AST6_SOLTU, M1B8D3_SOLTU, M1BB68_SOLTU, M1BCG7_SOLTU, M1BEZ3_SOLTU, M1BIE6_SOLTU, M1BPE5_SOLTU, M1BQ50_SOLTU, M1BU94_SOLTU, M1BWL4_SOLTU, M1BZF5_SOLTU, M1C451_SOLTU, M1C4B4_SOLTU, M1CA24_SOLTU, M1CBF6_SOLTU, M1CDE9_SOLTU, M1CKB2_SOLTU, M1CKH6_SOLTU, M1CKI2_SOLTU, M1CMR9_SOLTU, M1CY42_SOLTU, M1D3L2_SOLTU, Q2V995_SOLTU, Q2V999_SOLTU, Q2VCJ5_SOLTU, Q2XPV4_SOLTU, Cyc07-like, Q2XPX2_SOLTU, Cyc07-like-2, Q2XTB2_SOLTU, Q38HT5_SOLTU, Q3HRX6_SOLTU, RPS6a -> Cytosolic small ribosomal subunit
M0ZJ71_SOLTU, M0ZKL1_SOLTU, M0ZP32_SOLTU, M0ZRB1_SOLTU, M0ZV35_SOLTU, M0ZXX7_SOLTU, M0ZYK6_SOLTU, M0ZYU0_SOLTU, M1A307_SOLTU, M1A3T9_SOLTU, BSL2, M1A8S7_SOLTU, M1A8S9_SOLTU, M1A922_SOLTU, M1A9T0_SOLTU, M1AE44_SOLTU, M1AE45_SOLTU, M1AGG7_SOLTU, M1AGG8_SOLTU, M1AQR7_SOLTU, M1AZM2_SOLTU, M1B080_SOLTU, M1B1B4_SOLTU, M1B580_SOLTU, M1B856_SOLTU, M1BAT3_SOLTU, M1BAT4_SOLTU, M1BCR2_SOLTU, M1BFI6_SOLTU, M1BGY8_SOLTU, M1BQY5_SOLTU, M1BSU3_SOLTU, M1BVC1_SOLTU, M1C0I5_SOLTU, M1C2A0_SOLTU, M1C568_SOLTU, M1C5B7_SOLTU, M1C832_SOLTU, M1C960_SOLTU, M1CB27_SOLTU, M1CF59_SOLTU, M1CGM7_SOLTU, M1CGW2_SOLTU, M1CJ78_SOLTU, M1CKR3_SOLTU, M1CKV8_SOLTU, M1CQS1_SOLTU, M1CYZ6_SOLTU, M1CZE6_SOLTU, M1D247_SOLTU, M1D2R2_SOLTU, M1D5E2_SOLTU, M1D5E6_SOLTU, M1DB55_SOLTU -> Mixed, incl. CTLA4 inhibitory signaling, and Protein phosphatase 2A homologues, catalytic domain.
M0ZJ71_SOLTU, M0ZKL1_SOLTU, M0ZP32_SOLTU, M0ZRB1_SOLTU, M0ZV35_SOLTU, M0ZXX7_SOLTU, M0ZYK6_SOLTU, M0ZYU0_SOLTU, M1A307_SOLTU, M1A3T9_SOLTU, M1A8S9_SOLTU, M1A9T0_SOLTU, M1AE44_SOLTU, M1AE45_SOLTU, M1AGG7_SOLTU, M1AGG8_SOLTU, M1AZM2_SOLTU, M1B080_SOLTU, M1B1B4_SOLTU, M1B580_SOLTU, M1B856_SOLTU, M1BAT3_SOLTU, M1BAT4_SOLTU, M1BCR2_SOLTU, M1BFI6_SOLTU, M1BGY8_SOLTU, M1BSU3_SOLTU, M1C0I5_SOLTU, M1C2A0_SOLTU, M1C568_SOLTU, M1C5B7_SOLTU, M1C832_SOLTU, M1C960_SOLTU, M1CB27_SOLTU, M1CF59_SOLTU, M1CGW2_SOLTU, M1CKR3_SOLTU, M1CKV8_SOLTU, M1CQS1_SOLTU, M1CYZ6_SOLTU, M1D2R2_SOLTU, M1D5E2_SOLTU, M1D5E6_SOLTU -> CTLA4 inhibitory signaling, and Protein phosphatase binding
M0ZJ71_SOLTU, M0ZKL1_SOLTU, M0ZP32_SOLTU, M0ZRB1_SOLTU, M0ZV35_SOLTU, M0ZXX7_SOLTU, M0ZYK6_SOLTU, M0ZYU0_SOLTU, M1A307_SOLTU, M1A8S9_SOLTU, M1A9T0_SOLTU, M1AGG7_SOLTU, M1AZM2_SOLTU, M1B1B4_SOLTU, M1B580_SOLTU, M1BAT3_SOLTU, M1BAT4_SOLTU, M1BCR2_SOLTU, M1BFI6_SOLTU, M1BGY8_SOLTU, M1BSU3_SOLTU, M1C0I5_SOLTU, M1C2A0_SOLTU, M1C568_SOLTU, M1C832_SOLTU, M1CF59_SOLTU, M1CGW2_SOLTU, M1CKV8_SOLTU, M1CQS1_SOLTU, M1D2R2_SOLTU, M1D5E2_SOLTU, M1D5E6_SOLTU -> CTLA4 inhibitory signaling, and Protein phosphatase 2A regulatory subunit PR55
M0ZJ71_SOLTU, M0ZKL1_SOLTU, M0ZRB1_SOLTU, M0ZV35_SOLTU, M0ZXX7_SOLTU, M0ZYK6_SOLTU, M1A8S9_SOLTU, M1A9T0_SOLTU, M1AZM2_SOLTU, M1B1B4_SOLTU, M1B580_SOLTU, M1BAT3_SOLTU, M1BAT4_SOLTU, M1BFI6_SOLTU, M1BSU3_SOLTU, M1C2A0_SOLTU, M1C568_SOLTU, M1CGW2_SOLTU, M1CKV8_SOLTU, M1CQS1_SOLTU, M1D2R2_SOLTU, M1D5E2_SOLTU -> CTLA4 inhibitory signaling
M0ZJ71_SOLTU, M0ZKL1_SOLTU, M0ZRB1_SOLTU, M0ZV35_SOLTU, M0ZXX7_SOLTU, M1A8S9_SOLTU, M1AZM2_SOLTU, M1BAT3_SOLTU, M1BAT4_SOLTU, M1BFI6_SOLTU, M1C2A0_SOLTU, M1C568_SOLTU, M1CKV8_SOLTU, M1CQS1_SOLTU, M1D2R2_SOLTU, M1D5E2_SOLTU -> Protein phosphatase type 2A complex
M0ZKL1_SOLTU, M0ZRB1_SOLTU, M0ZXX7_SOLTU, M1A8S9_SOLTU, M1AZM2_SOLTU, M1BFI6_SOLTU, M1C2A0_SOLTU, M1CKV8_SOLTU, M1CQS1_SOLTU, M1D2R2_SOLTU, M1D5E2_SOLTU -> Cyclin A/B1/B2 associated events during G2/M transition
M0ZRB1_SOLTU, M0ZXX7_SOLTU, M1AZM2_SOLTU, M1C2A0_SOLTU, M1CKV8_SOLTU, M1D2R2_SOLTU -> Cyclin A/B1/B2 associated events during G2/M transition
K7WJW2_SOLTU, M0ZK92_SOLTU, M0ZKU8_SOLTU, M0ZPV5_SOLTU, M0ZPV8_SOLTU, M0ZQX8_SOLTU, M0ZUN9_SOLTU, M0ZY89_SOLTU, M1A2N0_SOLTU, M1A3B1_SOLTU, M1A449_SOLTU, M1A5H9_SOLTU, M1A9V7_SOLTU, M1ACV3_SOLTU, M1AF93_SOLTU, M1AST6_SOLTU, M1B8D3_SOLTU, M1BB68_SOLTU, M1BCG7_SOLTU, M1BEZ3_SOLTU, M1BIE6_SOLTU, M1BPE5_SOLTU, M1BQ50_SOLTU, M1BU94_SOLTU, M1BWL4_SOLTU, M1BZF5_SOLTU, M1C451_SOLTU, M1C4B4_SOLTU, M1CA24_SOLTU, M1CBF6_SOLTU, M1CDE9_SOLTU, M1CKB2_SOLTU, M1CKH6_SOLTU, M1CMR9_SOLTU, M1CY42_SOLTU, Q2V995_SOLTU, Q2V999_SOLTU, Q2XPV4_SOLTU, Cyc07-like, Q2XPX2_SOLTU, Cyc07-like-2, Q2XTB2_SOLTU, Q38HT5_SOLTU, Q3HRX6_SOLTU -> Cytosolic small ribosomal subunit
M0ZP32_SOLTU, M1AGG7_SOLTU, M1BCR2_SOLTU, M1C0I5_SOLTU, M1D5E6_SOLTU -> Serine/Threonine protein phosphatase PP2A-like, and TAP42-like family
K7WJW2_SOLTU, M0ZK92_SOLTU, M0ZKU8_SOLTU, M0ZPV5_SOLTU, M0ZPV8_SOLTU, M0ZQX8_SOLTU, M0ZUN9_SOLTU, M0ZY89_SOLTU, M1A2N0_SOLTU, M1A449_SOLTU, M1A9V7_SOLTU, M1ACV3_SOLTU, M1AF93_SOLTU, M1B8D3_SOLTU, M1BB68_SOLTU, M1BEZ3_SOLTU, M1BPE5_SOLTU, M1BQ50_SOLTU, M1BU94_SOLTU, M1BZF5_SOLTU, M1C451_SOLTU, M1CA24_SOLTU, M1CKB2_SOLTU, M1CKH6_SOLTU, M1CMR9_SOLTU, M1CY42_SOLTU, Q2V995_SOLTU, Q2V999_SOLTU, Q2XPV4_SOLTU, Q2XPX2_SOLTU, Cyc07-like-2, Q2XTB2_SOLTU, Q38HT5_SOLTU, Q3HRX6_SOLTU -> Cytosolic small ribosomal subunit
K7WJW2_SOLTU, M0ZK92_SOLTU, M0ZPV8_SOLTU, M0ZQX8_SOLTU, M1A2N0_SOLTU, M1ACV3_SOLTU, M1B8D3_SOLTU, M1BB68_SOLTU, M1BPE5_SOLTU, M1BQ50_SOLTU, M1BU94_SOLTU, M1BZF5_SOLTU, M1CKH6_SOLTU, M1CY42_SOLTU, Q2V995_SOLTU, Q2V999_SOLTU, Q2XPV4_SOLTU, Cyc07-like-2, Q38HT5_SOLTU, Q3HRX6_SOLTU -> Cytosolic small ribosomal subunit
M1AE44_SOLTU, M1AE45_SOLTU, M1B856_SOLTU, M1C960_SOLTU, M1CKR3_SOLTU -> SIT4 phosphatase-associated protein family, and Serine/Threonine protein phosphatase PP2A-like
BSL2, M1A8S7_SOLTU, M1A922_SOLTU, M1AQR7_SOLTU, M1BQY5_SOLTU, M1BVC1_SOLTU, M1CGM7_SOLTU, M1CJ78_SOLTU, M1CZE6_SOLTU, M1D247_SOLTU, M1DB55_SOLTU -> Mixed, incl. Protein phosphatase inhibitor 2 (IPP-2), and Serine-threonine protein phosphatase, N-terminal
